Threonine and Lysine Metabolism in Marinomonas fungiae JCM 18476
Subsystem of EMBL GEMs Marinomonas fungiae JCM 18476, a genome-scale metabolic model of Marinomonas fungiae JCM 18476. It holds 12 reactions and 19 genes.
The model file names no subsystems; reactions are grouped by the subsystem or pathway that their identifiers have in BiGG, VMH, KEGG or MetaCyc, so a group may be only a fragment of its pathway.

1. Aspartate-semialdehyde dehydrogenase (ASAD), EC 1.2.1.11
   L-Aspartate 4-semialdehyde + Nicotinamide adenine dinucleotide phosphate + Phosphate <=> 4-Phospho-L-aspartate + H+ + Nicotinamide adenine dinucleotide phosphate - reduced  (cytosol)
   Genes: WP_055462495.1

2. Aspartate kinase (ASPK), EC 2.7.2.4
   L-Aspartate + ATP <=> 4-Phospho-L-aspartate + ADP  (cytosol)
   Genes: WP_055463701.1 or WP_055464204.1

3. L-allo-threonine dehydrogenase (ATHRDHr), EC 1.1.1.381
   L-Allo-threonine + Nicotinamide adenine dinucleotide phosphate <=> L-2-Amino-3-oxobutanoate + H+ + Nicotinamide adenine dinucleotide phosphate - reduced  (cytosol)
   Genes: WP_055464459.1 or WP_055464840.1

4. Dihydrodipicolinate synthase (DHDPS)
   L-Aspartate 4-semialdehyde + Pyruvate => 2,3-Dihydrodipicolinate + H+ + 2 H2O  (cytosol)
   Genes: WP_055461418.1 or WP_055462667.1 or WP_055462907.1 or WP_055463368.1

5. Dihydrodipicolinate reductase (NADPH) (DHDPRy), EC 1.3.1.26
   2,3-Dihydrodipicolinate + H+ + Nicotinamide adenine dinucleotide phosphate - reduced => Nicotinamide adenine dinucleotide phosphate + 2,3,4,5-Tetrahydrodipicolinate  (cytosol)
   Genes: WP_055463690.1

6. Tetrahydrodipicolinate succinylase (THDPS), EC 2.3.1.117
   H2O + Succinyl-CoA + 2,3,4,5-Tetrahydrodipicolinate => Coenzyme A + N-Succinyl-2-L-amino-6-oxoheptanedioate  (cytosol)
   Genes: WP_055463741.1

7. Succinyldiaminopimelate transaminase (SDPTA), EC 2.6.1.17
   2-Oxoglutarate + N-Succinyl-LL-2,6-diaminoheptanedioate <=> L-Glutamate + N-Succinyl-2-L-amino-6-oxoheptanedioate  (cytosol)
   Genes: WP_055463648.1 or WP_055463742.1

8. Homoserine kinase (HSK), EC 2.7.1.39
   ATP + L-Homoserine => ADP + H+ + O-Phospho-L-homoserine  (cytosol)
   Genes: WP_055463502.1

9. Threonine synthase (THRS), EC 4.2.3.1
   H2O + O-Phospho-L-homoserine => Phosphate + L-Threonine  (cytosol)
   Genes: WP_055464165.1

10. Succinyl-diaminopimelate desuccinylase (SDPDS), EC 3.5.1.18
   H2O + N-Succinyl-LL-2,6-diaminoheptanedioate => LL-2,6-Diaminoheptanedioate + Succinate  (cytosol)
   Genes: WP_055463738.1

11. Diaminopimelate epimerase (DAPE), EC 5.1.1.7
   LL-2,6-Diaminoheptanedioate <=> Meso-2,6-Diaminoheptanedioate  (cytosol)
   Genes: WP_055462064.1

12. Diaminopimelate decarboxylase (DAPDC), EC 4.1.1.20
   Meso-2,6-Diaminoheptanedioate + H+ => CO2 + L-Lysine  (cytosol)
   Genes: WP_055462063.1 or WP_082443850.1